methylerythritol phosphate pathway I

Organism: Physcomitrella patens
Source: MossCyc enzyme list, placed on PMN pathways by enzyme name (computationally predicted pathway/genome database)

Reaction steps:
1. H+ + pyruvate + D-glyceraldehyde 3-phosphate => 1-deoxy-D-xylulose 5-phosphate + CO2 (EC 2.2.1.7; DXS-RXN)
   enzyme: 1-deoxy-D-xylulose-5-phosphate synthase, encoded by Pp3c2_27550, Pp3c11_14460, Pp3c7_8920, Pp3c1_11090
2. 1-deoxy-D-xylulose 5-phosphate + NADPH + H+ => 2-C-methyl-D-erythritol 4-phosphate + NADP+ (EC 1.1.1.267; DXPREDISOM-RXN)
   enzyme: 1-deoxy-D-xylulose 5-phosphate reductoisomerase, encoded by Pp3c2_27550, Pp3c8_12290, Pp3c1_11090, Pp3c24_8730
3. H+ + 2-C-methyl-D-erythritol 4-phosphate + CTP => 4-(cytidine 5'-diphospho)-2-C-methyl-D-erythritol + diphosphate (EC 2.7.7.60; 2.7.7.60-RXN)
   enzyme: 2-C-methyl-D-erythritol 4-phosphate cytidylyltransferase, encoded by Pp3c9_590, Pp3c15_1010
4. 4-(cytidine 5'-diphospho)-2-C-methyl-D-erythritol + ATP => H+ + 2-phospho-4-(cytidine 5'-diphospho)-2-C-methyl-D-erythritol + ADP (EC 2.7.1.148; 2.7.1.148-RXN)
   enzyme: 4-(cytidine 5'-diphospho)-2-C-methyl-D-erythritol kinase, encoded by Pp3c26_490
5. 2-phospho-4-(cytidine 5'-diphospho)-2-C-methyl-D-erythritol => 2-C-methyl-D-erythritol-2,4-cyclodiphosphate + CMP (EC 4.6.1.12; RXN0-302)
   enzyme: 2-C-methyl-D-erythritol 2,4-cyclodiphosphate synthase, encoded by Pp3c3_18960
6. 2-C-methyl-D-erythritol-2,4-cyclodiphosphate + a reduced flavodoxin => (E)-4-hydroxy-3-methylbut-2-en-1-yl diphosphate + an oxidized flavodoxin + H2O + H+ (EC 1.17.7.3; RXN-15878)
   no enzyme is linked to this step in the database
7. (E)-4-hydroxy-3-methylbut-2-en-1-yl diphosphate + 2 reduced ferredoxin [iron-sulfur] cluster + 2 H+ => 3-methylbut-3-en-1-yl diphosphate + 2 oxidized ferredoxin [iron-sulfur] cluster + H2O (EC 1.17.7.4; ISPH2-RXN)
   enzyme: isopentenyl-diphosphate:NAD(P)+ oxidoreductase, encoded by Pp3c20_3940, Pp3c10_22080, Pp3c23_440, Pp3c1_7050
8. 3-methylbut-3-en-1-yl diphosphate <=> prenyl diphosphate (EC 5.3.3.2; IPPISOM-RXN)
   enzyme: isopentenyl-diphosphate Delta-isomerase, encoded by Pp3c1_33430
9. (E)-4-hydroxy-3-methylbut-2-en-1-yl diphosphate + 2 reduced ferredoxin [iron-sulfur] cluster + 2 H+ => prenyl diphosphate + 2 oxidized ferredoxin [iron-sulfur] cluster + H2O (EC 1.17.7.4; RXN0-884)
   enzyme: dimethylallyl-diphosphate:NAD(P)+ oxidoreductase, encoded by Pp3c20_3940, Pp3c10_22080, Pp3c23_440, Pp3c1_7050
   follows step 6

Genes (15): Pp3c2_27550, Pp3c11_14460, Pp3c7_8920, Pp3c1_11090, Pp3c8_12290, Pp3c24_8730, Pp3c9_590, Pp3c15_1010, Pp3c26_490, Pp3c3_18960, Pp3c20_3940, Pp3c10_22080, Pp3c23_440, Pp3c1_7050, Pp3c1_33430

Identifier: NONMEVIPP-PWY
Synonyms: nonmevalonate isopentenyl diphosphate biosynthesis; methylerythritol phosphate degradation; MEP degradation; deoxyxylulose phosphate pathway; DOXP pathway; Rohmer pathway; isopentenyl diphosphate biosynthesis -- mevalonate-independent; nonmevalonate isoprenoid pathway; MEP pathway
Pathway class: Methylerythritol Phosphate Pathways
Part of: superpathway of geranylgeranyl diphosphate biosynthesis II (via MEP)
Linked pathways: 3-methylbut-3-en-1-yl diphosphate -> geranyl diphosphate biosynthesis -> Polyprenyl Biosynthesis; prenyl diphosphate -> geranyl diphosphate biosynthesis; D-glyceraldehyde 3-phosphate -> Glycolysis; pyruvate -> Glycolysis
Evidence in the reference record: experimental

Summary (from the reference record of this pathway):
General Information: The biosynthesis of isopentenyl diphosphate (IPP) occurs via two distinct routes: the mevalonate pathway I (MVA pathway) and the methylerythritol phosphate pathway I (MEP pathway, this pathway). In the former, IPP is synthesized from the condensation of three acetyl-CoA molecules; in contrast, in the MEP pathway IPP is synthesized via the condensation of pyruvate and D-glyceraldehyde 3-phosphate. For many years, the MVA pathway was considered to be the sole source of IPP in all living organisms, however, several inconsistencies led to the discovery of the MEP pathway in bacteria and plants. In plants the MVA pathway is located in the cytosol whilst the MEP pathway is found in plastids. In addition to the plastids of plants, the MEP pathway is present in many bacteria. However, it is not present in mammals.
